allantoin degradation to glyoxylate II

Organism: Zea mays NC358
Source: MaizeGDB_E2P2_NC358 E2P2 pathway table (computationally predicted pathway/genome database)

Reactions in order:
[allantoin degradation to ureidoglycolate II (ammonia producing)]
1. (S)-(+)-allantoin [out] + H+ [out] => (S)-(+)-allantoin [in] + H+ [in] (TRANS-RXN0-444; location: inner membrane (sensu Gram-negative Bacteria))
   no enzyme is linked to this step in the database
2. (S)-(+)-allantoin + H2O => H+ + allantoate (EC 3.5.2.5; ALLANTOINASE-RXN)
   enzyme: allantoinase, encoded by Zm00037ab137790, Zm00037ab439020
3. 2 H+ + allantoate + H2O => (S)-ureidoglycine + ammonium + CO2 (EC 3.5.3.9; ALLANTOATE-DEIMINASE-RXN)
   enzyme: allantoate deiminase, encoded by Zm00037ab393450
4. (S)-ureidoglycine + H2O => (S)-ureidoglycolate + ammonium (EC 3.5.3.26; URUR-RXN)
   enzyme: (S)-ureidoglycine aminohydrolase, encoded by Zm00037ab326390
5. 2 H+ + H2O + (S)-ureidoglycolate => 2 ammonium + CO2 + glyoxylate (EC 3.5.1.116; UREIDOGLYCOLATE-HYDROLASE-RXN)
   enzyme: ureidoglycolate amidohydrolase, encoded by Zm00037ab031230

Genes (5): Zm00037ab137790, Zm00037ab439020, Zm00037ab393450, Zm00037ab326390, Zm00037ab031230

Identifier: PWY-5692
Pathway class: Allantoin Degradation
Sub-pathways: allantoin degradation to ureidoglycolate II (ammonia producing)
Evidence in the reference record: experimental
References: PMID 10860551

Summary (from the reference record of this pathway):
As part of the allantoin degradation pathway, allantoate can be converted to S-ureidoglycolate in two routes. In one route (EC 3.5.3.4) the nitrogen is liberated as urea and in the other (EC 3.5.3.9) it is liberated as ammonia (the later route is performed in two steps, via the intermediate a (-)-ureidoglycine). In addition, there are two possible routes from S-ureidoglycolate to glyoxylate: In one route (EC 4.3.2.3) nitrogen is liberated as urea, and the other (EC 3.5.3.19) it is liberated as ammonia. There has been an ongoing debate which of these routes is used by the soy bean plant Glycine max. Early reports found that different cultivars were utilizing different routes [PMID 16664492, 16664133, 16665292, 16666035, 10944160]. Specifically, [PMID 16666035] reported that this plant is the first organism in which the whole pathway proceeds without production of urea, and this pathway is described here. It should be noted that a later study questioned this statement, suggesting that the previous investigations may have been misled by side effects of the enzyme inhibitor used. That study proposed that both cultivars are utilizing the same degradation pathway, in which the route from allantoate to S-ureidoglycolate involves the production of ammonia, while the conversion of S-ureidoglycolate to glyoxylate was carried out by EC 4.3.2.3, resulting in production of urea [PMID 15020640] (see allantoin degradation to glyoxylate III).
